# Phytohormone action > signalling peptides > NCRP (non-cysteine-rich-peptide) category > TDL-peptide activity > TDL-precursor polypeptide

Organism: Triticum aestivum
Source: MapMan bin assignment (PLAZA 5.0)

Genes assigned to this bin (12):
- LOC123082123 (TPD1 protein homolog 1B-like)
- LOC123040680 (TPD1 protein homolog 1A)
- LOC123091389 (TPD1 protein homolog 1B)
- LOC123099690 (TPD1 protein homolog 1B-like)
- LOC123089255 (TPD1 protein homolog 1A)
- LOC123082124 (TPD1 protein homolog 1B-like)
- LOC123040464 (TPD1 protein homolog 1A-like)
- LOC123099688 (TPD1 protein homolog 1B-like)
- LOC123191460 (TPD1 protein homolog 1A-like)
- LOC123055595 (TPD1 protein homolog 1A-like)
- LOC123094473 (TPD1 protein homolog 1B-like)
- LOC123166617 (TPD1 protein homolog 1A)

Identifier: 11.10.1.7.1
Parent bin: Phytohormone action > signalling peptides > NCRP (non-cysteine-rich-peptide) category > TDL-peptide activity
